A KEGG organism pathway
Organism: Nocardioides bizhenqiangii (Prokaryotes > Bacteria > Actinomycetota > Nocardioides)
Genes are placed on KEGG's reference pathway by orthology. The organism may not use every step.
Only part of this genome's gene assignments is listed here.

Reaction sequence 1:
(1) Ammonia => L-Glutamine. ATP + L-Glutamate + Ammonia <=> ADP + Orthophosphate + L-Glutamine (R00253, EC 6.3.1.2). Catalysed by glutamine synthetase: SHK19_02865, SHK19_09225, glnA (SHK19_09580).
(2) L-Glutamine => Carbamoyl phosphate. 2 ATP + L-Glutamine + HCO3- + H2O <=> 2 ADP + Orthophosphate + L-Glutamate + Carbamoyl phosphate (R00575, EC 6.3.5.5). Catalysed by carbamoyl-phosphate synthase large subunit: carB (SHK19_10495); carbamoyl-phosphate synthase small subunit: carA (SHK19_10490).
(3) Carbamoyl phosphate => L-Citrulline. Carbamoyl phosphate + L-Ornithine <=> Orthophosphate + L-Citrulline (R01398, EC 2.1.3.3). Catalysed by ornithine carbamoyltransferase: argF (SHK19_10710).
(4) L-Citrulline => N-(L-Arginino)succinate. ATP + L-Citrulline + L-Aspartate <=> AMP + Diphosphate + N-(L-Arginino)succinate (R01954, EC 6.3.4.5). Catalysed by argininosuccinate synthase: argG (SHK19_10720).
(5) N-(L-Arginino)succinate => L-Arginine. N-(L-Arginino)succinate <=> Fumarate + L-Arginine (R01086, EC 4.3.2.1). Catalysed by argininosuccinate lyase: argH (SHK19_10730).
(6) L-Arginine => CO2 + Ammonia. L-Arginine + 2 H2O <=> L-Ornithine + CO2 + 2 Ammonia (R13308, EC 3.5.3.27). Catalysed by arginine dihydrolase: SHK19_19885.

Reaction sequence 2:
(1) L-Glutamate => N-Acetyl-L-glutamate. Acetyl-CoA + L-Glutamate <=> CoA + N-Acetyl-L-glutamate (R00259, EC 2.3.1.1). Catalysed by glutamate N-acetyltransferase / amino-acid N-acetyltransferase: argJ (SHK19_10695); N-acetylglutamate synthase: SHK19_06290.
(2) N-Acetyl-L-glutamate => N-Acetyl-L-glutamate 5-phosphate. ATP + N-Acetyl-L-glutamate <=> ADP + N-Acetyl-L-glutamate 5-phosphate (R02649, EC 2.7.2.8). Catalysed by acetylglutamate kinase: argB (SHK19_10700).
(3) N-Acetyl-L-glutamate 5-phosphate => N-Acetyl-L-glutamate 5-semialdehyde. N-Acetyl-L-glutamate 5-semialdehyde + Orthophosphate + NADP+ <=> N-Acetyl-L-glutamate 5-phosphate + NADPH + H+ (R03443, EC 1.2.1.38). Catalysed by N-acetyl-gamma-glutamyl-phosphate reductase: argC (SHK19_10685).
(4) N-Acetyl-L-glutamate 5-semialdehyde => N-Acetylornithine. N-Acetylornithine + 2-Oxoglutarate <=> N-Acetyl-L-glutamate 5-semialdehyde + L-Glutamate (R02283, EC 2.6.1.11). Catalysed by acetylornithine/N-succinyldiaminopimelate aminotransferase: SHK19_10705.
(5) N-Acetylornithine <=> L-Ornithine. N-Acetylornithine + L-Glutamate <=> L-Ornithine + N-Acetyl-L-glutamate (R02282, EC 2.3.1.35). Catalysed by glutamate N-acetyltransferase / amino-acid N-acetyltransferase: argJ.

Further reactions:
* L-Glutamate <=> Ammonia. L-Glutamate + NAD+ + H2O <=> 2-Oxoglutarate + Ammonia + NADH + H+ (R00243, EC 1.4.1.2). Catalysed by glutamate dehydrogenase: SHK19_06450.
* Ammonia <=> Carbamoyl phosphate. ATP + Ammonia + HCO3- <=> ADP + Carbamoyl phosphate + H2O (R00150, EC 2.7.2.2). Catalysed by carbamate kinase: arcC (SHK19_10105).
* L-Arginine <=> L-Citrulline. L-Arginine + H2O <=> L-Citrulline + Ammonia (R00552, EC 3.5.3.6). Catalysed by arginine deiminase: SHK19_19325, SHK19_20925.
* L-Arginine <=> L-Citrulline. 2 L-Arginine + 3 Reduced flavodoxin + 4 Oxygen <=> 2 L-Citrulline + 2 Nitric oxide + 3 Oxidized flavodoxin + 4 H2O (R11711, EC 1.14.14.47). Catalysed by nitric-oxide synthase, bacterial: SHK19_16505.
* L-Glutamine => Ammonia. L-Glutamine + H2O <=> L-Glutamate + Ammonia (R00256, EC 3.5.1.2, 6.3.5.5). Catalysed by carbamoyl-phosphate synthase large subunit: carB; carbamoyl-phosphate synthase small subunit: carA; phosphoribosylformylglycinamidine synthase subunit PurQ / glutaminase: purQ (SHK19_19140).
* Urea => Ammonia + HCO3-. Urea + 2 H2O <=> HCO3- + 2 Ammonia (R13420, EC 3.5.1.5). Catalysed by urease subunit alpha: SHK19_18550; urease subunit gamma/beta: SHK19_18545.
* 2-Oxoglutarate => L-Glutamate. L-Alanine + 2-Oxoglutarate <=> Pyruvate + L-Glutamate (R00258, EC 2.6.1.2). Catalysed by alanine-synthesizing transaminase: SHK19_22040.

The pathway described above: Arginine biosynthesis - Nocardioides bizhenqiangii
KEGG pathway nbi00220
Class: Metabolism > Amino acid metabolism

Modules complete in this genome:
* Ornithine biosynthesis, glutamate => ornithine (M00028)
* Arginine biosynthesis, ornithine => arginine (M00844)
* Ornithine-ammonia cycle (M00978)
